Butirosin and neomycin biosynthesis in Aspergillus flavus (strain ATCC 200026 / FGSC A1120 / NRRL 3357 / JCM 12722 / SRRC 167)
Subsystem of Path2Models BMID000000140753, a genome-scale metabolic model of Aspergillus flavus (strain ATCC 200026 / FGSC A1120 / NRRL 3357 / JCM 12722 / SRRC 167). It holds 1 reaction and 2 genes.
The model assigns no subsystems; reactions are grouped by the KEGG pathway of their KEGG reaction, so a group may be only a fragment of its pathway. Arrows are two-way because the pipeline did not curate directions.

1. ATP:D-glucose 6-phosphotransferase, EC 2.7.1.1, 2.7.1.2
   H(+) + beta-D-glucose 6-phosphate(2-) + ADP <=> ATP + D-glucopyranose  (intracellular)
   Genes: AFLA_073260 or AFLA_130070

Genes: AFLA_073260, AFLA_130070